Thiamine metabolism in Bifidobacterium bifidum 156B
Subsystem of AGORA2 Bifidobacterium bifidum 156B, a genome-scale metabolic model of Bifidobacterium bifidum 156B, version 2.01. It holds 9 reactions and 8 genes.

1. 4-amino-5-hydroxymethyl-2-methylpyrimidine synthetase (AHMMPS)
   5-amino-1-(5-phospho-D-ribosyl)imidazole + H2O → 4-Amino-5-hydroxymethyl-2-methylpyrimidine + glycolaldehyde + 0.5 O2 + phosphate  (cytosol)
   Genes: Bifidobacterium_bifidum_156B__.RAST.CDS.999

2. hydroxymethylpyrimidine kinase (ATP) (HMPK1), EC 2.7.1.49
   4-Amino-5-hydroxymethyl-2-methylpyrimidine + ATP → 4-Amino-2-methyl-5-phosphomethylpyrimidine + ADP + H+  (cytosol)
   Genes: Bifidobacterium_bifidum_156B__.RAST.CDS.996

3. phosphomethylpyrimidine kinase (PMPK), EC 2.7.4.7
   4-Amino-2-methyl-5-phosphomethylpyrimidine + ATP → 2-Methyl-4-amino-5-hydroxymethylpyrimidine diphosphate + ADP  (cytosol)
   Genes: Bifidobacterium_bifidum_156B__.RAST.CDS.996

4. thiamine-phosphate diphosphorylase (TMPPP), EC 2.5.1.3
   2-Methyl-4-amino-5-hydroxymethylpyrimidine diphosphate + 4-Methyl-5-(2-phosphoethyl)-thiazole + H+ → Diphosphate + Thiamin monophosphate  (cytosol)

5. thiamine-phosphate kinase (TMPK), EC 2.7.4.16
   ATP + Thiamin monophosphate → ADP + Thiamine diphosphate  (cytosol)

6. 4-amino-2-methyl-5-phosphomethylpyrimidine synthetase (AMPMS2)
   5-amino-1-(5-phospho-D-ribosyl)imidazole + H2O + NAD+ → 4-Amino-2-methyl-5-phosphomethylpyrimidine + 2 Formate + 3 H+ + NADH  (cytosol)

7. hydroxyethylthiazole kinase (HETZK), EC 2.7.1.50
   4-Methyl-5-(2-hydroxyethyl)-thiazole + ATP → 4-Methyl-5-(2-phosphoethyl)-thiazole + ADP + H+  (cytosol)
   Genes: Bifidobacterium_bifidum_156B__.RAST.CDS.1000

8. thiazole phosphate synthesis (THZPSN)
   ATP + L-cysteine + 1-deoxy-D-xylulose 5-phosphate + L-tyrosine → 4-Hydroxy-benzyl alcohol + 4-Methyl-5-(2-phosphoethyl)-thiazole + L-alanine + AMP + CO2 + H2O + H+ + Diphosphate  (cytosol)
   Genes: Bifidobacterium_bifidum_156B__.RAST.CDS.1129 and unknown gene and Bifidobacterium_bifidum_156B__.RAST.CDS.423 and Bifidobacterium_bifidum_156B__.RAST.CDS.963 and unknown gene and Bifidobacterium_bifidum_156B__.RAST.CDS.424

9. Thiamin Pyrophosphokinase (Ec 2.7.6.2) (TMDPK)
   ATP + Thiamin → AMP + H+ + Thiamine diphosphate  (cytosol)
   Genes: Bifidobacterium_bifidum_156B__.RAST.CDS.1114

Genes: Bifidobacterium_bifidum_156B__.RAST.CDS.999, Bifidobacterium_bifidum_156B__.RAST.CDS.1000, Bifidobacterium_bifidum_156B__.RAST.CDS.996, Bifidobacterium_bifidum_156B__.RAST.CDS.1129, Bifidobacterium_bifidum_156B__.RAST.CDS.423, Bifidobacterium_bifidum_156B__.RAST.CDS.963, Bifidobacterium_bifidum_156B__.RAST.CDS.424, Bifidobacterium_bifidum_156B__.RAST.CDS.1114